ST6GALNAC4: predicted functional interactions
Reactome functional interaction network. Organism: Homo sapiens.

ST6GALNAC4 has a predicted functional interaction (classifier score) with GALNT10 (0.91).